A KEGG organism pathway
Organism: Sceloporus undulatus (fence lizard) (Eukaryotes > Animals > Reptiles > Squamata)
Derived from the reference map by orthology, which does not show that the pathway is active here.

Interactions and regulation (reference wiring, genes placed by orthology):
  Key: -> activation, -| inhibition, => induced expression, =| repressed expression, --- binding, -+- dissociation, ..> indirect effect, -/- lost interaction, ... state change.
  CLDN5 group (CLDN5, CLDN3, CLDN23, CLDN11, CLDN34, CLDN16, CLDN18, CLDN14, CLDN10, CLDN1, CLDN15, CLDN20, CLDN7, CLDN12, CLDN25, CLDN2, CLDN19, 121916821 [CLDN], 121916824 [CLDN], 121925593 [CLDN], 121926435 [CLDN], 121926593 [CLDN], 121931086 [CLDN], 121932389 [CLDN], 121935692 [CLDN], 121936407 [CLDN], 121937245 [CLDN]) --- CLDN5 group
  OCLN/121937068 [OCLN] --- OCLN/121937068 [OCLN]
  F11R --- F11R; the complex of ITGB2 + ITGAL
  the complex of ITGB2 + ITGAL -> 121922825 [ICAM1]
  121917245 [NECTIN3] --- NECTIN1
  121925250 [CD80] -> CD28; CTLA4
  ICOSLG -> 121919432 [ICOS]; CD28; CTLA4
  VSIR -> IGSF11/121915546 [IGSF11]
  121922430 [MHC1] group (121922430 [MHC1], 121923018 [MHC1], 121923025 [MHC1], 121923203 [MHC1], 121923946 [MHC1], 121924284 [MHC1], 121924285 [MHC1], 121924287 [MHC1]) -> CD8A
  121922825 [ICAM1] -> the complex of ITGB2 + ITGAL
  F11R --- JAM2; JAM3
  JAM3 --- JAM2; JAM3
  JAM2 --- JAM2; JAM3
  ESAM --- ESAM
  CDH5 --- CDH5
  JAM3 --- ITGB2
  ITGB2 -> 121922825 [ICAM1]
  121917405 [CDH2] -> 121917405 [CDH2]
  L1CAM --- NCAM2/NCAM1; L1CAM
  NCAM2/NCAM1 --- NCAM2/NCAM1
  CADM1 --- CADM1
  NEGR1 --- NEGR1
  NFASC --- the complex of CNTNAP1 + CNTN1
  CNTN2 --- the complex of CNTNAP2 + CNTN2
  NECTIN1 -> NECTIN1
  121914482 [CDH1] -> 121914482 [CDH1]
  121922602 [MHC2]/121923037 [MHC2] -> 121920593 [CD4]
  CD40 --- CD40LG
  NECTIN2 -> CD226
  PECAM1 --- PECAM1
  CD99/CD99L2 --- CD99/CD99L2
  the complex of ITGA9 + ITGB1 -> VCAM1
  VCAM1 --- the complex of ITGB7 + ITGA4
  JAM2 --- the complex of ITGB1 + ITGA4
  the complex of ITGB1 + ITGA4 -> VCAM1
  LRRC4C -> NTNG1
  LRRC4 -> NTNG2
  LRRC4B -> PTPRF
  MPZ --- MPZ
  MAG --- MAG
  121914482 [CDH1] --- 121914482 [CDH1]
  121917405 [CDH2] --- 121917405 [CDH2]
  121923278 [PDCD1LG2] -> PDCD1
  121917216 [ALCAM]/121917264 [ALCAM] --- CD6
  CD40LG -> CD40
  CD28 -> 121925250 [CD80]
  JAM3 --- ITGB2
  121929038 [SELP] --- SELPLG
  SELPLG -> 121929038 [SELP]
  MADCAM1 --- the complex of ITGB7 + ITGA4
  NRXN2/NRXN1/NRXN3 -> NLGN1 group (NLGN1, NLGN4X, NLGN2, NLGN3)
  PTPRS --- SLITRK1 group (SLITRK1, SLITRK2, SLITRK5, SLITRK6)
  PTPRD --- SLITRK3
  NECTIN2 --- 121917245 [NECTIN3]
  the complex of ITGB2 + ITGAL -> CD226; 121922825 [ICAM1]
  121922825 [ICAM1] -> the complex of ITGB2 + ITGAL
  121922825 [ICAM1] --- the complex of ITGB2 + ITGAL
  PECAM1 -> PECAM1
  CNTN1 -> NRCAM
  NCAM2/NCAM1 -> NCAM2/NCAM1
  CADM3 --- CADM3
  PTPRM --- PTPRM
  NFASC --- the complex of CNTNAP1 + CNTN1
  121914786 [CDH3] --- 121914786 [CDH3]
  SPN --- SIGLEC1
  121922825 [ICAM1] --- the complex of ITGB2 + ITGAL
  L1CAM -> L1CAM
  CNTN2 --- CNTN2; L1CAM
  CNTN2 --- the complex of CNTNAP2 + CNTN2
  CDH4 -> CDH4
  CDH15 --- CDH15

Genes:
  CD40 (121929790): tumor necrosis factor receptor superfamily member 5 [K03160]
  CD40LG (121937142): tumor necrosis factor ligand superfamily member 5 [K03161]
  121925250: CD80 antigen [K05412]
  121914482: cadherin 1, type 1, E-cadherin [K05689]
  PTPRM (121929118): receptor-type tyrosine-protein phosphatase mu [K05693; EC 3.1.3.48]
  PTPRF (121928746): receptor-type tyrosine-protein phosphatase F isoform X1 [K05695; EC 3.1.3.48]
  ITGAL (121932713): integrin alpha L [K05718]
  ITGB1 (121933495): integrin beta-1 isoform X1 [K05719]
  NECTIN1 (121934114): poliovirus receptor-related protein 1 [K06081]
  CLDN5 (121916375): claudin [K06087]
  121916821: claudin [K06087]
  CLDN3 (121916823): claudin [K06087]
  121916824: claudin [K06087]
  CLDN23 (121920930): claudin [K06087]
  CLDN11 (121924857): claudin [K06087]
  CLDN34 (121924937): claudin [K06087]
  121925593: claudin [K06087]
  121926435: claudin [K06087]
  121926593: claudin [K06087]
  CLDN16 (121926600): claudin [K06087]
  CLDN18 (121926843): claudin [K06087]
  CLDN14 (121926862): claudin [K06087]
  CLDN10 (121927284): claudin [K06087]
  CLDN1 (121927305): claudin [K06087]
  121931086: claudin [K06087]
  121932389: claudin [K06087]
  CLDN15 (121933391): claudin [K06087]
  CLDN20 (121933504): claudin [K06087]
  CLDN7 (121934736): claudin [K06087]
  CLDN12 (121935291): claudin [K06087]
  CLDN25 (121935678): claudin [K06087]
  121935692: claudin [K06087]
  CLDN2 (121936206): claudin [K06087]
  121936407: claudin [K06087]
  CLDN19 (121936809): claudin [K06087]
  121937245: claudin [K06087]
  OCLN (121924405): occludin [K06088]
  121937068: occludin [K06088]
  F11R (121915391): junctional adhesion molecule 1 [K06089]
  SDC1 (121915924): syndecan-1 [K06257]
  121926216: T-cell surface glycoprotein CD2 [K06449]
  121920593: T-cell surface glycoprotein CD4 [K06454]
  CD6 (121919196): T-cell surface glycoprotein CD6 [K06456]
  CD8A (121932545): T-cell surface glycoprotein CD8 alpha chain [K06458]
  ITGB2 (121932541): integrin beta 2 [K06464]
  CD28 (121919548): CD28 antigen [K06470]
  PECAM1 (121922806): platelet endothelial cell adhesion molecule isoform X1 [K06471]
  CD34 (121929988): CD34 antigen [K06474]
  SPN (121932737): sialophorin [K06477]
  PTPRC (121929081): receptor-type tyrosine-protein phosphatase C [K06478; EC 3.1.3.48]
  ITGA4 (121924170): integrin alpha-4 [K06483]
  ITGA6 (121927338): integrin alpha-6 isoform X1 [K06485]
  ITGAV (121929473): integrin alpha-V isoform X1 [K06487]
  121922825: intercellular adhesion molecule 1 [K06490]
  NCAM2 (121926425): neural cell adhesion molecule [K06491]
  NCAM1 (121933991): neural cell adhesion molecule [K06491]
  121929038: selectin, platelet [K06496]
  CD99 (121925453): CD99 antigen [K06520]
  CD99L2 (121937008): CD99 antigen [K06520]
  VCAM1 (121927613): vascular cell adhesion molecule 1 [K06527]
  NECTIN2 (121915947): poliovirus receptor-related protein 2 [K06531]
  CDH5 (121914673): cadherin 5, type 2, VE-cadherin [K06533]
  CTLA4 (121919485): cytotoxic T-lymphocyte-associated protein 4 [K06538]
  SELPLG (121916699): selectin P ligand [K06544]
  121917216: CD166 antigen-like [K06547]
  121917264: CD166 antigen-like [K06547]
  SIGLEC1 (121931915): sialoadhesin [K06548]
  L1CAM (121921176): L1 cell adhesion molecule [K06550]
  CD226 (121929110): CD226 antigen [K06567]
  ITGA8 (121935359): integrin alpha-8 [K06584]
  ITGA9 (121934782): integrin alpha-9 [K06585]
  ITGB7 (121923851): integrin beta-7 [K06590]
  ITGB8 (121934217): integrin beta-8 [K06591]
  121917245: nectin-3-like isoform X1 [K06592]
  121923278: programmed cell death 1 ligand 2 [K06708]
  ICOSLG (121927340): inducible T-cell co-stimulator ligand [K06710]
  121919432: inducible T-cell co-stimulator [K06713]
  JAM2 (121927136): junctional adhesion molecule 2 [K06735]
  121917405: cadherin-2 [K06736]
  PDCD1 (121926480): programmed cell death protein 1 [K06744]
  CD276 (121934279): immune costimulatory protein B7-H3 [K06746]
  121922430: major histocompatibility complex class I-related gene protein-like [K06751]
  121923018: H-2 class I histocompatibility antigen, Q10 alpha chain-like isoform X1 [K06751]
  121923025: major histocompatibility complex class I-related gene protein-like isoform X1 [K06751]
  121923203: LOW QUALITY PROTEIN: major histocompatibility complex class I-related gene protein-like [K06751]
  121923946: major histocompatibility complex class I-related gene protein-like [K06751]
  121924284: major histocompatibility complex class I-related gene protein-like isoform X1 [K06751]
  121924285: major histocompatibility complex class I-related gene protein-like isoform X1 [K06751]
  121924287: H-2 class I histocompatibility antigen, Q9 alpha chain-like isoform X1 [K06751]
  121922602: HLA class II histocompatibility antigen, DM alpha chain [K06752]
  121923037: H-2 class II histocompatibility antigen, E-S beta chain-like [K06752]
  NRCAM (121930462): neuronal cell adhesion molecule [K06756]
  NFASC (121928085): neurofascin [K06757]
  CNTN1 (121931637): contactin 1 [K06759]
  CNTN2 (121929553): contactin 2 [K06760]
  NEO1 (121933361): neogenin isoform X1 [K06766]
  MPZ (121915694): myelin protein zero [K06770]
  MAG (121916244): myelin associated glycoprotein [K06771]
  NEGR1 (121928996): neuronal growth regulator 1 [K06775]
  PTPRD (121924216): receptor-type tyrosine-protein phosphatase delta [K06777; EC 3.1.3.48]
  PTPRS (121936815): receptor-type tyrosine-protein phosphatase S [K06778; EC 3.1.3.48]
  MADCAM1 (121936769): mucosal vascular addressin cell adhesion molecule 1 [K06779]
  CADM3 (121915109): cell adhesion molecule 3 [K06780]
  CADM1 (121932390): cell adhesion molecule 1 [K06781]
  JAM3 (121934344): junctional adhesion molecule 3 [K06785]
  ESAM (121935340): endothelial cell adhesion molecule [K06787]
  CXADR (121925476): coxsackievirus and adenovirus receptor [K06788]
  121915546: immunoglobulin superfamily, member 11 [K06791]
  IGSF11 (121927322): immunoglobulin superfamily, member 11 [K06791]
  VCAN (121920657): versican core protein [K06793]
  121914786: cadherin 3, type 1, P-cadherin [K06796]
  CDH4 (121928246): cadherin 4, type 1, R-cadherin [K06797]
  CDH15 (121914921): cadherin 15, M-cadherin [K06809]
  GLG1 (121914238): Golgi apparatus protein 1 [K06816]
  NRXN2 (121915429): neurexin [K07377]
  NRXN1 (121922165): neurexin [K07377]
  NRXN3 (121931027): neurexin [K07377]
  NLGN1 (121925565): neuroligin [K07378]
  NLGN4X (121926932): neuroligin [K07378]
  NLGN2 (121934091): neuroligin [K07378]
  NLGN3 (121936969): neuroligin [K07378]
  CNTNAP1 (121933634): contactin-associated protein 1 [K07379]
  CNTNAP2 (121932529): contactin-associated protein-like 2 [K07380]
  NTNG1 (121929646): netrin-G1 [K07522]
  LRRC4C (121919627): netrin-G1 ligand [K07523]
  SDC4 (121928371): syndecan-4 isoform X1 [K16338]
  LRRC4 (121930328): netrin-G2 ligand [K16351]
  NTNG2 (121936366): netrin-G2 [K16359]
  LRRC4B (121933502): netrin-G3 ligand [K16360]
  VSIR (121925428): V-type immunoglobulin domain-containing suppressor of T-cell activation [K23268]
  SLITRK1 (121927263): SLIT and NTRK-like protein 1 [K25832]
  SLITRK2 (121935979): SLIT and NTRK-like protein 2 [K25833]
  SLITRK3 (121925589): SLIT and NTRK-like protein 3 [K25834]
  SLITRK5 (121927257): SLIT and NTRK-like protein 5 [K25836]
  SLITRK6 (121926180): SLIT and NTRK-like protein 6 [K25837]

Name of this pathway: Cell adhesion molecules - Sceloporus undulatus (fence lizard)
KEGG pathway sund04514
Class: Environmental Information Processing > Signaling molecules and interaction
